GDP-mannose metabolism

Organism: Oryza australiensis
Source: Plant Reactome R-OAU-1119628

Inferred computationally, by protein orthology, from the curated rice pathway; names of forms and residue numbers follow that pathway's proteins.

Parent pathway: Carbohydrate metabolism

Steps in order:

Reaction 1: Mannokinase
Inputs: Man + ATP
Outputs: Man6P + ADP
Compartment: cytosol
Catalysed by: AuLcomp26572_c0_seq1, mannokinase activity (EC 2.7.1.7)
Where:
  Man = D-mannopyranose
  Man6P = D-mannopyranose 6-phosphate(2-)
Leads to: step 3, step 2
Leads on, in another pathway, to: mannose-6-phosphate->fructose-6-phosphate (in Mannose degradation)

Reaction 2: Conversion of F6P to M6P
Inputs: Fru(6)P
Outputs: Man6P
Compartment: cytosol
Catalysed by: Homologues of mannose-6-phosphate isomerase, mannose-6-phosphate isomerase activity (EC 5.3.1.8)
Where:
  Fru(6)P = beta-D-fructofuranose 6-phosphate(2-)
  Homologues of mannose-6-phosphate isomerase = any of AuLcomp133223_c0_seq1, AuLcomp133242_c0_seq1
Follows, from another pathway: Conversion of G6P to F6P (in Ascorbate biosynthesis)
Leads to: step 3

Reaction 3: Conversion of M6P to M1P
Inputs: Man6P
Outputs: alpha-D-mannose 1-phosphate
Compartment: cytosol
Catalysed by: Homologues of phosphomannomutase, phosphomannomutase activity (EC 5.4.2.8)
Where:
  Homologues of phosphomannomutase = any of AuLcomp5035_c0_seq1, AuLcomp5033_c0_seq1
Leads on, in another pathway, to: Conversion of M1P to GDP-mannose (in Ascorbate biosynthesis)

Genes (5): AuLcomp133223_c0_seq1, AuLcomp133242_c0_seq1, AuLcomp26572_c0_seq1, AuLcomp5033_c0_seq1, AuLcomp5035_c0_seq1